ecModel_batch (Yeast-Species-GEMs, ec_Naumovozyma_castellii_GEM): AGE-RAGE signaling pathway in diabetic complications
Organism: Naumovozyma castellii
16 reactions and 1 gene.

reaction | equation | compartment | EC | gene rule | PMID
r_3082No1: PI 4,5-P2 phospholipase C (1-16:0, 2-16:1), cytoplasm (No1) | H2O + 1-phosphatidyl-1D-myo-inositol 4,5-bisphosphate (1-16:0, 2-16:1) + 3.2023e-07 prot_G0VE13 => H+ + diglyceride (1-16:0, 2-16:1) + 1D-myo-inositol 1,4,5-trisphosphate | cytoplasm | - | PLC1 [G0VE13_NAUCC] | -
r_3083No1: PI 4,5-P2 phospholipase C (1-16:1, 2-16:1), cytoplasm (No1) | H2O + 1-phosphatidyl-1D-myo-inositol 4,5-bisphosphate (1-16:1, 2-16:1) + 3.2023e-07 prot_G0VE13 => H+ + 1D-myo-inositol 1,4,5-trisphosphate + diglyceride (1-16:1, 2-16:1) | cytoplasm | - | PLC1 [G0VE13_NAUCC] | -
r_3084No1: PI 4,5-P2 phospholipase C (1-18:0, 2-16:1), cytoplasm (No1) | H2O + 1-phosphatidyl-1D-myo-inositol 4,5-bisphosphate (1-18:0, 2-16:1) + 3.2023e-07 prot_G0VE13 => H+ + 1D-myo-inositol 1,4,5-trisphosphate + diglyceride (1-18:0, 2-16:1) | cytoplasm | - | PLC1 [G0VE13_NAUCC] | -
r_3085No1: PI 4,5-P2 phospholipase C (1-18:1, 2-16:1), cytoplasm (No1) | H2O + 1-phosphatidyl-1D-myo-inositol 4,5-bisphosphate (1-18:1, 2-16:1) + 3.2023e-07 prot_G0VE13 => H+ + 1D-myo-inositol 1,4,5-trisphosphate + diglyceride (1-18:1, 2-16:1) | cytoplasm | - | PLC1 [G0VE13_NAUCC] | -
r_3086No1: PI 4,5-P2 phospholipase C (1-16:0, 2-18:1), cytoplasm (No1) | H2O + 1-phosphatidyl-1D-myo-inositol 4,5-bisphosphate (1-16:0, 2-18:1) + 3.2023e-07 prot_G0VE13 => H+ + 1D-myo-inositol 1,4,5-trisphosphate + diglyceride (1-16:0, 2-18:1) | cytoplasm | - | PLC1 [G0VE13_NAUCC] | -
r_3087No1: PI 4,5-P2 phospholipase C (1-16:1, 2-18:1), cytoplasm (No1) | H2O + 1-phosphatidyl-1D-myo-inositol 4,5-bisphosphate (1-16:1, 2-18:1) + 3.2023e-07 prot_G0VE13 => H+ + 1D-myo-inositol 1,4,5-trisphosphate + diglyceride (1-16:1, 2-18:1) | cytoplasm | - | PLC1 [G0VE13_NAUCC] | -
r_3088No1: PI 4,5-P2 phospholipase C (1-18:0, 2-18:1), cytoplasm (No1) | H2O + 1-phosphatidyl-1D-myo-inositol 4,5-bisphosphate (1-18:0, 2-18:1) + 3.2023e-07 prot_G0VE13 => H+ + 1D-myo-inositol 1,4,5-trisphosphate + diglyceride (1-18:0, 2-18:1) | cytoplasm | - | PLC1 [G0VE13_NAUCC] | -
r_3089No1: PI 4,5-P2 phospholipase C (1-18:1, 2-18:1), cytoplasm (No1) | H2O + 1-phosphatidyl-1D-myo-inositol 4,5-bisphosphate (1-18:1, 2-18:1) + 3.2023e-07 prot_G0VE13 => H+ + 1D-myo-inositol 1,4,5-trisphosphate + diglyceride (1-18:1, 2-18:1) | cytoplasm | - | PLC1 [G0VE13_NAUCC] | -
r_3090No1: PI 4,5-P2 phospholipase C (1-16:0, 2-16:1), nucleus (No1) | H2O [nucleus] + 1-phosphatidyl-1D-myo-inositol 4,5-bisphosphate (1-16:0, 2-16:1) [nucleus] + 3.2023e-07 prot_G0VE13 [cytoplasm] => 1D-myo-inositol 1,4,5-trisphosphate [nucleus] + H+ [nucleus] + diglyceride (1-16:0, 2-16:1) [nucleus] | several | - | PLC1 [G0VE13_NAUCC] | -
r_3091No1: PI 4,5-P2 phospholipase C (1-16:1, 2-16:1), nucleus (No1) | H2O [nucleus] + 1-phosphatidyl-1D-myo-inositol 4,5-bisphosphate (1-16:1, 2-16:1) [nucleus] + 3.2023e-07 prot_G0VE13 [cytoplasm] => 1D-myo-inositol 1,4,5-trisphosphate [nucleus] + H+ [nucleus] + diglyceride (1-16:1, 2-16:1) [nucleus] | several | - | PLC1 [G0VE13_NAUCC] | -
r_3092No1: PI 4,5-P2 phospholipase C (1-18:0, 2-16:1), nucleus (No1) | H2O [nucleus] + 1-phosphatidyl-1D-myo-inositol 4,5-bisphosphate (1-18:0, 2-16:1) [nucleus] + 3.2023e-07 prot_G0VE13 [cytoplasm] => 1D-myo-inositol 1,4,5-trisphosphate [nucleus] + H+ [nucleus] + diglyceride (1-18:0, 2-16:1) [nucleus] | several | - | PLC1 [G0VE13_NAUCC] | -
r_3093No1: PI 4,5-P2 phospholipase C (1-18:1, 2-16:1), nucleus (No1) | H2O [nucleus] + 1-phosphatidyl-1D-myo-inositol 4,5-bisphosphate (1-18:1, 2-16:1) [nucleus] + 3.2023e-07 prot_G0VE13 [cytoplasm] => 1D-myo-inositol 1,4,5-trisphosphate [nucleus] + H+ [nucleus] + diglyceride (1-18:1, 2-16:1) [nucleus] | several | - | PLC1 [G0VE13_NAUCC] | -
r_3094No1: PI 4,5-P2 phospholipase C (1-16:0, 2-18:1), nucleus (No1) | H2O [nucleus] + 1-phosphatidyl-1D-myo-inositol 4,5-bisphosphate (1-16:0, 2-18:1) [nucleus] + 3.2023e-07 prot_G0VE13 [cytoplasm] => 1D-myo-inositol 1,4,5-trisphosphate [nucleus] + H+ [nucleus] + diglyceride (1-16:0, 2-18:1) [nucleus] | several | - | PLC1 [G0VE13_NAUCC] | -
r_3095No1: PI 4,5-P2 phospholipase C (1-16:1, 2-18:1), nucleus (No1) | H2O [nucleus] + 1-phosphatidyl-1D-myo-inositol 4,5-bisphosphate (1-16:1, 2-18:1) [nucleus] + 3.2023e-07 prot_G0VE13 [cytoplasm] => 1D-myo-inositol 1,4,5-trisphosphate [nucleus] + H+ [nucleus] + diglyceride (1-16:1, 2-18:1) [nucleus] | several | - | PLC1 [G0VE13_NAUCC] | -
r_3096No1: PI 4,5-P2 phospholipase C (1-18:0, 2-18:1), nucleus (No1) | H2O [nucleus] + 1-phosphatidyl-1D-myo-inositol 4,5-bisphosphate (1-18:0, 2-18:1) [nucleus] + 3.2023e-07 prot_G0VE13 [cytoplasm] => 1D-myo-inositol 1,4,5-trisphosphate [nucleus] + H+ [nucleus] + diglyceride (1-18:0, 2-18:1) [nucleus] | several | - | PLC1 [G0VE13_NAUCC] | -
r_3097No1: PI 4,5-P2 phospholipase C (1-18:1, 2-18:1), nucleus (No1) | H2O [nucleus] + 1-phosphatidyl-1D-myo-inositol 4,5-bisphosphate (1-18:1, 2-18:1) [nucleus] + 3.2023e-07 prot_G0VE13 [cytoplasm] => 1D-myo-inositol 1,4,5-trisphosphate [nucleus] + H+ [nucleus] + diglyceride (1-18:1, 2-18:1) [nucleus] | several | - | PLC1 [G0VE13_NAUCC] | -